Biofilm formation - Pseudomonas aeruginosa - Pseudomonas lijiangensis
KEGG pathway plij02025
Organism: Pseudomonas lijiangensis (Prokaryotes > Bacteria > other Gammaproteobacteria > Pseudomonas)
The steps and any description are KEGG's general ones. This genome's genes are matched to them by orthology.
Class: Cellular Processes > Cellular community - prokaryotes

Surface colonization and subsequent biofilm formation and development provide numerous advantages to microorganisms. The main key actors relevant in the regulation of biofilm formation by Pseudomonas aeruginosa include cAMP/Vfr signaling, quorum sensing (QS) systems, Gac/Rsm pathway, and c-di-GMP signaling. cAMP/Vfr signaling regulates the transcription of hundreds of genes encoding diverse virulence factors, including the type 2 secretion system and type 3 secretion system and their associated toxins, type IV pili, and flagella. It is demonstrated that the accumulation of cAMP inhibits the attachment phase of biofilm formation. The QS systems are arranged hierarchically with the las system positively regulating both the rhl and PQS systems. These three QS systems are involved in the regulation of virulence factor production, biofilm maturation, and motility phenotypes. GacS/GacA two-component system is promoting the expression of two small regulatory RNAs, RsmY and RsmZ, which sequester the translational repressor RsmA. Titration of RsmA induces the production of sessile and biofilm determinants, whereas free RsmA leads to a planktonic and more virulent lifestyle. c-di-GMP is a ubiquitous bacterial second messenger. Synthesis and degradation of c-di-GMP is facilitated by diguanylate cyclases (DGC) and phosphodiesterases (PDE). High intracellular levels of c-di-GMP evoke the processes leading to the production of biofilm matrix, while a decrease in its level causes an increase in cell motility and transition into the planktonic forms of growth.

Interactions and regulation (reference wiring, genes placed by orthology)
- The complex of KQP88_23050 [chpC] + KQP88_23065 [pilI] + KQP88_23060 [pilJ] + KQP88_23055 [chpA] activates pilH and pilG by phosphorylation.
- crp/KQP88_01500 [crp] represses expression of fleQ.
- KQP88_17605 [sagS] activates KQP88_15880 [hptB] by phosphorylation.
- KQP88_15880 [hptB] activates KQP88_15885 [hsbR] by phosphorylation.
- KQP88_15885 [hsbR] inhibits KQP88_15890 [hsbA] by phosphorylation.
- KQP88_15890 [hsbA] inhibits flgM.
- flgM inhibits KQP88_25025 [fliA]/KQP88_15815 [fliA].
- KQP88_14475 [two-component system, sensor histidine kinase] activates KQP88_15880 [hptB] by phosphorylation.
- KQP88_21145 [ladS] activates KQP88_18035 [barA].
- KQP88_18035 [barA] activates uvrY by phosphorylation.
- csrA represses expression of tssM group (tssM, tssK, tssB, tssC, tssG, tssH, KQP88_12370 [stp1], KQP88_01615 [hcp], KQP88_04760 [hcp], KQP88_11500 [hcp]) and KQP88_15195 [pslA] group (KQP88_15195 [pslA], KQP88_04800 [algA], KQP88_15200 [algA], KQP88_15205 [pslD], KQP88_15210 [pslE], KQP88_15215 [pslF], KQP88_15220 [pslG], KQP88_08605 [pslG], KQP88_15225 [pslH], KQP88_15230 [pslI], KQP88_15235 [pslJ], KQP88_15245 [pslK]).
- The complex of KQP88_05840 [wspA] + KQP88_05845 [wspB]/KQP88_05855 [wspD] + KQP88_05860 [wspE] activates KQP88_05870 [wspR] and KQP88_05865 [wspF] by phosphorylation.
- KQP88_05865 [wspF] inhibits KQP88_05840 [wspA].
- KQP88_22395 [retS] inhibits KQP88_18035 [barA].
- 3',5'-Cyclic diGMP activates KQP88_04845 [alg44].
- 3',5'-Cyclic diGMP inhibits fleQ.
- 3',5'-Cyclic diGMP is linked to KQP88_02675 [fimW] (relation type not given).
- fleQ represses expression of KQP88_15195 [pslA] group.

Genes
- KQP88_23060: type IV pili methyl-accepting chemotaxis transducer N-terminal domain-containing protein [K02660]
- KQP88_23065: chemotaxis protein CheW [K02659]
- KQP88_23055: Hpt domain-containing protein [K06596]
- KQP88_23050: chemotaxis protein CheW [K06598]
- pilH (KQP88_23070): twitching motility response regulator PilH [K02658]
- pilG (KQP88_23075): twitching motility response regulator PilG [K02657]
- cpdA (KQP88_02630): 3',5'-cyclic-AMP phosphodiesterase [K03651; EC 3.1.4.53]
- KQP88_22760: phosphodiesterase [K03651; EC 3.1.4.53]
- KQP88_01500: Crp/Fnr family transcriptional regulator [K10914]
- crp (KQP88_22055): cAMP-activated global transcriptional regulator CRP [K10914]
- fleQ (KQP88_15935): transcriptional regulator FleQ [K10941]
- trpE (KQP88_03125): anthranilate synthase component I [K01657; EC 4.1.3.27]
- KQP88_22075: aminodeoxychorismate/anthranilate synthase component II [K01658; EC 4.1.3.27]
- KQP88_18035: response regulator [K07678; EC 2.7.13.3]
- KQP88_21145: hybrid sensor histidine kinase/response regulator [K20971]
- KQP88_22395: response regulator [K20972]
- uvrY (KQP88_13450): UvrY/SirA/GacA family response regulator transcription factor [K07689]
- csrA (KQP88_06645): carbon storage regulator CsrA [K03563]
- csrA (KQP88_15350): carbon storage regulator CsrA [K03563]
- csrA (KQP88_16835): carbon storage regulator CsrA [K03563]
- KQP88_17605: response regulator [K20973; EC 2.7.13.3]
- KQP88_14475: response regulator [K20974; EC 2.7.13.3]
- KQP88_15880: Hpt domain-containing protein [K20976]
- KQP88_15885: fused response regulator/phosphatase [K20977]
- KQP88_15890: STAS domain-containing protein [K20978]
- flgM (KQP88_16080): flagellar biosynthesis anti-sigma factor FlgM [K02398]
- KQP88_25025: RNA polymerase sigma factor FliA [K02405]
- KQP88_15815: RNA polymerase sigma factor FliA [K02405]
- KQP88_12370: serine/threonine-protein phosphatase [K11915; EC 3.1.3.16]
- tssM (KQP88_11565): type VI secretion system membrane subunit TssM [K11891]
- tssM (KQP88_12375): type VI secretion system membrane subunit TssM [K11891]
- tssK (KQP88_11555): type VI secretion system baseplate subunit TssK [K11893]
- tssK (KQP88_12385): type VI secretion system baseplate subunit TssK [K11893]
- tssB (KQP88_11510): type VI secretion system contractile sheath small subunit [K11901]
- tssB (KQP88_12455): type VI secretion system contractile sheath small subunit [K11901]
- tssC (KQP88_11515): type VI secretion system contractile sheath large subunit [K11900]
- tssC (KQP88_12450): type VI secretion system contractile sheath large subunit [K11900]
- KQP88_01615: Hcp family type VI secretion system effector [K11903]
- KQP88_04760: Hcp family type VI secretion system effector [K11903]
- KQP88_11500: Hcp family type VI secretion system effector [K11903]
- tssG (KQP88_11530): type VI secretion system baseplate subunit TssG [K11895]
- tssG (KQP88_12415): type VI secretion system baseplate subunit TssG [K11895]
- tssH (KQP88_11535): type VI secretion system ATPase TssH [K11907]
- tssH (KQP88_12410): type VI secretion system ATPase TssH [K11907]
- KQP88_05840: methyl-accepting chemotaxis protein [K13487]
- KQP88_05860: hybrid sensor histidine kinase/response regulator [K13490]
- KQP88_05845: chemotaxis protein CheW [K13488]
- KQP88_05855: chemotaxis protein CheW [K13489]
- KQP88_05865: chemotaxis response regulator protein-glutamate methylesterase [K13491; EC 3.1.1.61]
- KQP88_05870: PleD family two-component system response regulator [K11444; EC 2.7.7.65]
- KQP88_11900: EAL domain-containing protein [K21023; EC 2.7.7.65]
- KQP88_19710: EAL domain-containing protein [K21024; EC 3.1.4.52]
- KQP88_15195: undecaprenyl-phosphate glucose phosphotransferase [K20997]
- KQP88_04800: mannose-1-phosphate guanylyltransferase/mannose-6-phosphate isomerase [K16011; EC 2.7.7.13, 5.3.1.8]
- KQP88_15200: mannose-1-phosphate guanylyltransferase/mannose-6-phosphate isomerase [K16011; EC 2.7.7.13, 5.3.1.8]
- KQP88_15205: polysaccharide export protein [K20987]
- KQP88_15210: exopolysaccharide transport family protein [K20998]
- KQP88_15215: glycosyltransferase [K20999]
- KQP88_15220: cellulase family glycosylhydrolase [K21000]
- KQP88_08605: hypothetical protein [K21000]
- KQP88_15225: glycosyltransferase family 4 protein [K21001]
- KQP88_15230: glycosyltransferase family 4 protein [K21002]
- KQP88_15235: O-antigen ligase family protein [K21003]
- KQP88_15245: murein biosynthesis integral membrane protein MurJ [K21004]
- KQP88_04845: alginate biosynthesis protein Alg44 [K19291; EC 2.4.1.33]
- KQP88_02675: molecular chaperone [K23127]
